Organism: Saccharomyces cerevisiae. Proteins placed by automatic annotation (unreviewed entries).

Sub-pathway: L-tryptophan from chorismate
Step 3 of 5: phosphoribosylanthranilate isomerase (EC 5.3.1.24). Genes: Trp1 (K4HWJ8)
  N-(5-phospho-beta-D-ribosyl)anthranilate = 1-(2-carboxyphenylamino)-1-deoxy-D-ribulose 5-phosphate [RHEA:21540]

Pathway: L-tryptophan biosynthesis (amino-acid biosynthesis) in Saccharomyces cerevisiae.
